Clusters of the STRING functional association network
Organism: Streptomyces xanthophaeus

Mixed, incl. Phosphorelay response regulator activity, and Vancomycin resistance: GCA_000725805_04108, GCA_000725805_04109, GCA_000725805_04110, GCA_000725805_04111, GCA_000725805_04112
Electron transport, and Two-component regulatory system: GCA_000725805_01197, GCA_000725805_01198, GCA_000725805_01199, GCA_000725805_01200, GCA_000725805_01201
Mixed, incl. Mismatch base pair DNA N-glycosylase activity, and Phosphorelay response regulator activity: GCA_000725805_01580, GCA_000725805_01581, GCA_000725805_01582, GCA_000725805_01583, GCA_000725805_01584, GCA_000725805_01585, GCA_000725805_01586
Mixed, incl. Inorganic diphosphatase activity, and Ribosomal protein L11 methyltransferase (PrmA): GCA_000725805_01674, GCA_000725805_01675, GCA_000725805_01676, GCA_000725805_01677, GCA_000725805_01678, GCA_000725805_01679, GCA_000725805_01680
Mixed, incl. Motif C-terminal to PAS motifs (likely to contribute to PAS structural domain), and Protein-disulfide reductase activity: GCA_000725805_04853, GCA_000725805_04854, GCA_000725805_04855, GCA_000725805_04856, GCA_000725805_04857
Mixed, incl. Acetyltransferase (GNAT) domain, and Phosphorelay response regulator activity: GCA_000725805_00787, GCA_000725805_00788, GCA_000725805_00790, GCA_000725805_00791, GCA_000725805_00792
Mixed, incl. Extracellular vesicle, and Single cache domain 3: GCA_000725805_00819, GCA_000725805_01042, GCA_000725805_01043, GCA_000725805_06466, GCA_000725805_06467, GCA_000725805_06468, GCA_000725805_06469
Mixed, incl. P-type ion transporter activity, and Domain of unknown function (DUF4118): GCA_000725805_02929, GCA_000725805_02930, GCA_000725805_02931, GCA_000725805_02932, GCA_000725805_02933, GCA_000725805_02934, GCA_000725805_02935, GCA_000725805_02936, GCA_000725805_02937, GCA_000725805_02938, GCA_000725805_02941, GCA_000725805_02946, GCA_000725805_04113, GCA_000725805_04114, GCA_000725805_04116, GCA_000725805_04117, GCA_000725805_04118, GCA_000725805_04119, GCA_000725805_04120
Mixed, incl. P-type ion transporter activity, and Domain of unknown function (DUF4118): GCA_000725805_02929, GCA_000725805_02930, GCA_000725805_02931, GCA_000725805_02932, GCA_000725805_02933, GCA_000725805_02934, GCA_000725805_02935, GCA_000725805_02936, GCA_000725805_02937, GCA_000725805_02938, GCA_000725805_02941, GCA_000725805_02946
P-type ion transporter activity, and Domain of unknown function (DUF4118): GCA_000725805_02934, GCA_000725805_02935, GCA_000725805_02936, GCA_000725805_02937, GCA_000725805_02938
Mixed, incl. Protein of unknown function (DUF3093), and Domain of unknown function (DUF4118): GCA_000725805_04113, GCA_000725805_04114, GCA_000725805_04116, GCA_000725805_04117, GCA_000725805_04118, GCA_000725805_04119, GCA_000725805_04120
Mixed, incl. ThiS family, and Phosphorelay response regulator activity: GCA_000725805_06287, GCA_000725805_06288, GCA_000725805_06289, GCA_000725805_06290, GCA_000725805_06291
Mixed, incl. Activator, and Sodium:dicarboxylate symporter family: GCA_000725805_01543, GCA_000725805_01544, GCA_000725805_01546, GCA_000725805_01547, GCA_000725805_01548, GCA_000725805_01549, GCA_000725805_02612, GCA_000725805_02613, GCA_000725805_02614, GCA_000725805_04052, GCA_000725805_04053, GCA_000725805_07707
Activator, and Single cache domain 3: GCA_000725805_02612, GCA_000725805_02613, GCA_000725805_02614, GCA_000725805_04052, GCA_000725805_04053
Mixed, incl. NMT1/THI5 like, and Glycosyltransferase like family 2: GCA_000725805_01543, GCA_000725805_01544, GCA_000725805_01546, GCA_000725805_01547, GCA_000725805_01548, GCA_000725805_01549
Mixed, incl. NlpC/P60 family, and Rhomboid family: GCA_000725805_00350, GCA_000725805_00351, GCA_000725805_00352, GCA_000725805_00353, GCA_000725805_00354, GCA_000725805_00355, GCA_000725805_00356, GCA_000725805_00357, GCA_000725805_02666, GCA_000725805_02667, GCA_000725805_06331
Mixed, incl. Rhomboid family, and Modulation by Mtb of host immune system: GCA_000725805_00355, GCA_000725805_00356, GCA_000725805_00357, GCA_000725805_02666, GCA_000725805_02667
Mostly uncharacterized, incl. Protein glycosylation, and SMP-30/Gluconolactonase/LRE-like region: GCA_000725805_03360, GCA_000725805_03361, GCA_000725805_03362, GCA_000725805_03363, GCA_000725805_03364, GCA_000725805_03365, GCA_000725805_03366, GCA_000725805_03367, GCA_000725805_03368, GCA_000725805_03795, GCA_000725805_03796
Mixed, incl. Protein glycosylation, and GtrA-like protein: GCA_000725805_03363, GCA_000725805_03364, GCA_000725805_03365, GCA_000725805_03366, GCA_000725805_03367, GCA_000725805_03368
Mixed, incl. Anti-sigma factor antagonist activity: GCA_000725805_03103, GCA_000725805_03104, GCA_000725805_03105, GCA_000725805_03106, GCA_000725805_03107
Mostly uncharacterized, incl. Lipoprotein, and NHL repeat: GCA_000725805_00305, GCA_000725805_00306, GCA_000725805_00307, GCA_000725805_03157, GCA_000725805_06819, GCA_000725805_06820, GCA_000725805_06821, GCA_000725805_06822, GCA_000725805_06823, GCA_000725805_06824, GCA_000725805_06825, GCA_000725805_06826, GCA_000725805_06827, GCA_000725805_06828, GCA_000725805_06829, GCA_000725805_06831, GCA_000725805_07798, GCA_000725805_07799
Mixed, incl. Lipoprotein, and RDD family: GCA_000725805_06821, GCA_000725805_06822, GCA_000725805_06823, GCA_000725805_06824, GCA_000725805_06825, GCA_000725805_06826, GCA_000725805_06827, GCA_000725805_06828, GCA_000725805_06831, GCA_000725805_07798, GCA_000725805_07799
Domain of unknown function DUF11, and ATP hydrolysis activity: GCA_000725805_06821, GCA_000725805_06822, GCA_000725805_06823, GCA_000725805_06824, GCA_000725805_06825
Mixed, incl. Peptidase family M1 domain, and Serine aminopeptidase, S33: GCA_000725805_03786, GCA_000725805_03787, GCA_000725805_03788, GCA_000725805_03789, GCA_000725805_03790, GCA_000725805_06158
Mixed, incl. Phospholipid binding, and Two-component regulatory system: GCA_000725805_01501, GCA_000725805_01502, GCA_000725805_01503, GCA_000725805_01504, GCA_000725805_01505, GCA_000725805_01507, GCA_000725805_01508, GCA_000725805_01509, GCA_000725805_01510, GCA_000725805_01511, GCA_000725805_01512
Mixed, incl. Phospholipid binding, and L-methylmalonyl-CoA metabolic process: GCA_000725805_01507, GCA_000725805_01508, GCA_000725805_01509, GCA_000725805_01510, GCA_000725805_01511, GCA_000725805_01512
Mixed, incl. NUDIX domain, and Sporulation: GCA_000725805_01501, GCA_000725805_01502, GCA_000725805_01503, GCA_000725805_01504, GCA_000725805_01505
Helix_turn_helix, Lux Regulon, and Histidine kinase: GCA_000725805_00011, GCA_000725805_00012, GCA_000725805_00013, GCA_000725805_00196, GCA_000725805_00197, GCA_000725805_00763, GCA_000725805_00764, GCA_000725805_00765, GCA_000725805_00766, GCA_000725805_00902, GCA_000725805_00903, GCA_000725805_00904, GCA_000725805_01608, GCA_000725805_01609, GCA_000725805_01665, GCA_000725805_01666, GCA_000725805_01667, GCA_000725805_01668, GCA_000725805_01934, GCA_000725805_01936, GCA_000725805_02183, GCA_000725805_02184, GCA_000725805_02201, GCA_000725805_02202, GCA_000725805_02397, GCA_000725805_02552, GCA_000725805_02553, GCA_000725805_02554, GCA_000725805_02735, GCA_000725805_02736, GCA_000725805_02753, GCA_000725805_02754, GCA_000725805_02953, GCA_000725805_02956, GCA_000725805_02980, GCA_000725805_02981, GCA_000725805_03176, GCA_000725805_03301, GCA_000725805_03317, GCA_000725805_03318, GCA_000725805_03403, GCA_000725805_03404, GCA_000725805_03597, GCA_000725805_03598, GCA_000725805_03599, GCA_000725805_04015, GCA_000725805_04075, GCA_000725805_04146, GCA_000725805_04532, GCA_000725805_05235, GCA_000725805_05236, GCA_000725805_05387, GCA_000725805_06363, GCA_000725805_06364, GCA_000725805_06365, GCA_000725805_06626, GCA_000725805_06734, GCA_000725805_06735, GCA_000725805_06736
Helix_turn_helix, Lux Regulon, and Histidine kinase: GCA_000725805_00011, GCA_000725805_00012, GCA_000725805_00013, GCA_000725805_00196, GCA_000725805_00197, GCA_000725805_00902, GCA_000725805_00903, GCA_000725805_00904, GCA_000725805_01608, GCA_000725805_01609, GCA_000725805_01665, GCA_000725805_01666, GCA_000725805_01667, GCA_000725805_01668, GCA_000725805_01934, GCA_000725805_01936, GCA_000725805_02183, GCA_000725805_02184, GCA_000725805_02201, GCA_000725805_02202, GCA_000725805_02397, GCA_000725805_02552, GCA_000725805_02553, GCA_000725805_02554, GCA_000725805_02735, GCA_000725805_02736, GCA_000725805_02753, GCA_000725805_02754, GCA_000725805_02953, GCA_000725805_02956, GCA_000725805_02980, GCA_000725805_02981, GCA_000725805_03176, GCA_000725805_03301, GCA_000725805_03317, GCA_000725805_03318, GCA_000725805_03403, GCA_000725805_03404, GCA_000725805_03597, GCA_000725805_03598, GCA_000725805_03599, GCA_000725805_04015, GCA_000725805_04075, GCA_000725805_04146, GCA_000725805_04532, GCA_000725805_05235, GCA_000725805_05236, GCA_000725805_05387, GCA_000725805_06626, GCA_000725805_06734, GCA_000725805_06735, GCA_000725805_06736
Helix_turn_helix, Lux Regulon, and Histidine kinase: GCA_000725805_00196, GCA_000725805_00197, GCA_000725805_00902, GCA_000725805_00903, GCA_000725805_00904, GCA_000725805_01608, GCA_000725805_01609, GCA_000725805_01665, GCA_000725805_01666, GCA_000725805_01667, GCA_000725805_01668, GCA_000725805_01934, GCA_000725805_01936, GCA_000725805_02183, GCA_000725805_02184, GCA_000725805_02201, GCA_000725805_02202, GCA_000725805_02397, GCA_000725805_02552, GCA_000725805_02553, GCA_000725805_02554, GCA_000725805_02735, GCA_000725805_02736, GCA_000725805_02753, GCA_000725805_02754, GCA_000725805_02953, GCA_000725805_02956, GCA_000725805_02980, GCA_000725805_02981, GCA_000725805_03176, GCA_000725805_03301, GCA_000725805_03317, GCA_000725805_03318, GCA_000725805_03403, GCA_000725805_03404, GCA_000725805_04015, GCA_000725805_04075, GCA_000725805_04146, GCA_000725805_04532, GCA_000725805_05235, GCA_000725805_05236, GCA_000725805_05387, GCA_000725805_06626, GCA_000725805_06734, GCA_000725805_06735, GCA_000725805_06736
Histidine kinase, and Helix_turn_helix, Lux Regulon: GCA_000725805_00196, GCA_000725805_00197, GCA_000725805_00902, GCA_000725805_00903, GCA_000725805_00904, GCA_000725805_01608, GCA_000725805_01609, GCA_000725805_01934, GCA_000725805_01936, GCA_000725805_02183, GCA_000725805_02184, GCA_000725805_02201, GCA_000725805_02202, GCA_000725805_02397, GCA_000725805_02735, GCA_000725805_02736, GCA_000725805_02753, GCA_000725805_02754, GCA_000725805_02953, GCA_000725805_02956, GCA_000725805_02980, GCA_000725805_02981, GCA_000725805_03176, GCA_000725805_03301, GCA_000725805_03317, GCA_000725805_03318, GCA_000725805_03403, GCA_000725805_03404, GCA_000725805_04015, GCA_000725805_04075, GCA_000725805_04146, GCA_000725805_04532, GCA_000725805_05235, GCA_000725805_05236, GCA_000725805_05387, GCA_000725805_06626, GCA_000725805_06734, GCA_000725805_06735, GCA_000725805_06736
Helix_turn_helix, Lux Regulon, and Histidine kinase: GCA_000725805_00196, GCA_000725805_00197, GCA_000725805_01608, GCA_000725805_01609, GCA_000725805_01934, GCA_000725805_01936, GCA_000725805_02183, GCA_000725805_02184, GCA_000725805_02201, GCA_000725805_02202, GCA_000725805_02397, GCA_000725805_02735, GCA_000725805_02736, GCA_000725805_02753, GCA_000725805_02754, GCA_000725805_03317, GCA_000725805_03318, GCA_000725805_03403, GCA_000725805_03404, GCA_000725805_04075, GCA_000725805_04146, GCA_000725805_05235, GCA_000725805_05236, GCA_000725805_05387, GCA_000725805_06626, GCA_000725805_06734, GCA_000725805_06735, GCA_000725805_06736
Helix_turn_helix, Lux Regulon, and Histidine kinase: GCA_000725805_00196, GCA_000725805_00197, GCA_000725805_01608, GCA_000725805_01609, GCA_000725805_01934, GCA_000725805_01936, GCA_000725805_02183, GCA_000725805_02184, GCA_000725805_02201, GCA_000725805_02202, GCA_000725805_02735, GCA_000725805_02736, GCA_000725805_02753, GCA_000725805_02754, GCA_000725805_03403, GCA_000725805_03404, GCA_000725805_04075, GCA_000725805_04146, GCA_000725805_05387, GCA_000725805_06626, GCA_000725805_06734, GCA_000725805_06735, GCA_000725805_06736
Histidine kinase, and Helix_turn_helix, Lux Regulon: GCA_000725805_00196, GCA_000725805_00197, GCA_000725805_01608, GCA_000725805_01609, GCA_000725805_01934, GCA_000725805_01936, GCA_000725805_02183, GCA_000725805_02184, GCA_000725805_02201, GCA_000725805_02202, GCA_000725805_03403, GCA_000725805_03404, GCA_000725805_04146, GCA_000725805_05387, GCA_000725805_06734, GCA_000725805_06735, GCA_000725805_06736
Putative sensor, and Helix_turn_helix, Lux Regulon: GCA_000725805_00196, GCA_000725805_00197, GCA_000725805_01608, GCA_000725805_01609, GCA_000725805_01934, GCA_000725805_01936, GCA_000725805_02183, GCA_000725805_02184, GCA_000725805_04146, GCA_000725805_06734, GCA_000725805_06735, GCA_000725805_06736
Mixed, incl. Putative sensor, and Histidine kinase: GCA_000725805_01608, GCA_000725805_01609, GCA_000725805_02183, GCA_000725805_02184, GCA_000725805_06734, GCA_000725805_06736
Putative sensor, and Helix_turn_helix, Lux Regulon: GCA_000725805_00196, GCA_000725805_00197, GCA_000725805_01934, GCA_000725805_01936, GCA_000725805_04146, GCA_000725805_06735
Histidine kinase, and Helix_turn_helix, Lux Regulon: GCA_000725805_02201, GCA_000725805_02202, GCA_000725805_03403, GCA_000725805_03404, GCA_000725805_05387
Mixed, incl. Fatty acid desaturase, and Biosynthesis of various secondary metabolites - part 2: GCA_000725805_01339, GCA_000725805_01340, GCA_000725805_01341, GCA_000725805_01342, GCA_000725805_01343, GCA_000725805_01348, GCA_000725805_01349, GCA_000725805_01351, GCA_000725805_01353, GCA_000725805_01354
Nitric oxide binding, and Helix_turn_helix, Lux Regulon: GCA_000725805_02953, GCA_000725805_02956, GCA_000725805_02981, GCA_000725805_03176, GCA_000725805_04015, GCA_000725805_04532
